Chondroitin sulfate biosynthesis in Electrophorus electricus

Class: Glycan metabolism. Proteins placed by automatic annotation (unreviewed entries).

Member: protein xylosyltransferase (EC 2.4.2.26). Genes: xylt1 (A0A4W4F6D7), XYLT2 (A0A4W4GM74)
  L-seryl-[protein] + UDP-alpha-D-xylose = 3-O-(beta-D-xylosyl)-L-seryl-[protein] + UDP + H(+) [RHEA:50192]
